L-rhamnose degradation in Cohnella xylanilytica

Class: Carbohydrate degradation. Proteins placed by automatic annotation (unreviewed entries).

Sub-pathway: glycerone phosphate from L-rhamnose
Step 1 of 3: L-rhamnose isomerase (EC 5.3.1.14). Genes: rhaA (H7B90_23360, A0A841U5I1)
  L-rhamnopyranose = L-rhamnulose [RHEA:23160]
